# Taurine and hypotaurine metabolism - Fervidibacillus albus
KEGG pathway faf00430
Organism: Fervidibacillus albus (Prokaryotes > Bacteria > Bacilli > Fervidibacillus)
The steps and any description are KEGG's general ones. This genome's genes are matched to them by orthology.
Only part of this genome's gene assignments is listed here.
Class: Metabolism > Metabolism of other amino acids

Phosphate acetyltransferase-acetate kinase pathway, acetyl-CoA => acetate (module M00579, complete in this genome)
1. Acetyl-CoA <=> Acetyl phosphate. Acetyl-CoA + Orthophosphate <=> CoA + Acetyl phosphate (R00230, EC 2.3.1.8). Catalysed by phosphate acetyltransferase: pta (OE104_14030).
2. Acetyl phosphate <=> Acetate. ATP + Acetate <=> ADP + Acetyl phosphate (R00315, EC 2.7.2.1). Catalysed by acetate kinase: OE104_02065.

Further reactions
- Sulfoacetaldehyde => Acetyl phosphate + Sulfite. Sulfoacetaldehyde + Orthophosphate <=> Acetyl phosphate + Sulfite (R05651, EC 2.3.3.15). Catalysed by sulfoacetaldehyde acetyltransferase: xsc (OE104_10945).
- L-Alanine <=> Pyruvate. L-Alanine + NAD+ + H2O <=> Pyruvate + Ammonia + NADH + H+ (R00396, EC 1.4.1.1). Catalysed by alanine dehydrogenase: ald (OE104_02080).

Modules complete in this genome
- Phosphate acetyltransferase-acetate kinase pathway, acetyl-CoA => acetate (M00579)
